(R)-pantothenate biosynthesis in Sulfuritalea hydrogenivorans sk43H

Class: Cofactor biosynthesis. Proteins placed by automatic annotation (unreviewed entries).

Sub-pathway: (R)-pantoate from 3-methyl-2-oxobutanoate
Step 1 of 2: 3-methyl-2-oxobutanoate hydroxymethyltransferase (EC 2.1.2.11). Genes: panB (SUTH_02750, W0SGW8)
  (6R)-5,10-methylene-5,6,7,8-tetrahydrofolate + 3-methyl-2-oxobutanoate + H2O = 2-dehydropantoate + (6S)-5,6,7,8-tetrahydrofolate [RHEA:11824]
Step 2 of 2: 2-dehydropantoate 2-reductase (EC 1.1.1.169). Genes: apbA (SUTH_02158, W0SJ08)
  (R)-pantoate + NADP(+) = 2-dehydropantoate + NADPH + H(+) [RHEA:16233]

Sub-pathway: beta-alanine from L-aspartate
Step 1 of 1: aspartate 1-decarboxylase (EC 4.1.1.11). Genes: panD (SUTH_02748, W0SI75)
  L-aspartate + H(+) = beta-alanine + CO2 [RHEA:19497]

Sub-pathway: (R)-pantothenate from (R)-pantoate and beta-alanine
Step 1 of 1: pantoate--beta-alanine ligase (AMP-forming) (EC 6.3.2.1). Genes: panC (SUTH_02749, W0SL69)
  (R)-pantoate + beta-alanine + ATP = (R)-pantothenate + AMP + diphosphate + H(+) [RHEA:10912]
